One subsystem of AGORA2 Bacteroides uniformis ERR1022360, a genome-scale metabolic model of Bacteroides uniformis ERR1022360, version 2.01: 6 reactions.

- ATP [cytosol] + Water [cytosol] + potassium [periplasm] → ADP [cytosol] + proton [periplasm] + potassium [cytosol] + hydrogenphosphate [cytosol]. H+/K+ Gastric/Non-Gastric P-ATPase And ABC ATPase, periplasmatic (EC 3.6.3.10, 3.6.3.12), no gene assigned.
- 2 Water + Kestose (2 fru, 1 glc inulin-type fructo-oligosaccharide) → 2 D-Fructose + D-glucose in the periplasm. Beta-2-1 fructan degradation, extracellular, periplasmatic, no gene assigned.
- 4 Water + Kestopentaose (4 fru, 1 glc inulin-type fructo-oligosaccharide) → 4 D-Fructose + D-glucose in the periplasm. Beta-2-1 fructan degradation, extracellular, periplasmatic, no gene assigned.
- 3 Water + Kestotetraose (3 fru, 1 glc inulin-type fructo-oligosaccharide) → 3 D-Fructose + D-glucose in the periplasm. Beta-2-1 fructan degradation, extracellular, periplasmatic, no gene assigned.
- 527 Water + Oat spelt xylan → 528 aldehydo-D-xylose in the periplasm. Xylan degradation, assumed extracellular, periplasmatic, no gene assigned.
- 1133 Water + Xyloglucan → 6 L-arabinose + 60 L-fucose + 108 D-Galactose + 600 D-glucose + 360 aldehydo-D-xylose in the periplasm. Xyluglucan degradation, gut microbiota specific, periplasmatic, no gene assigned.

Subsystem: Drug metabolism